L-proline biosynthesis in Penicillium rubens Wisconsin 54-1255

Class: Amino-acid biosynthesis. Proteins placed by automatic annotation (unreviewed entries).

Sub-pathway: L-glutamate 5-semialdehyde from L-glutamate
Step 2 of 2: glutamate-5-semialdehyde dehydrogenase (EC 1.2.1.41). Genes: Pc13g05550 (B6H2N1)
  L-glutamate 5-semialdehyde + phosphate + NADP(+) = L-glutamyl 5-phosphate + NADPH + H(+) [RHEA:19541]

Sub-pathway: L-glutamate 5-semialdehyde from L-ornithine
Step 1 of 1: ornithine aminotransferase (EC 2.6.1.13). Genes: Pc18g03600 (B6HBC6)
  a 2-oxocarboxylate + L-ornithine = L-glutamate 5-semialdehyde + an L-alpha-amino acid [RHEA:13877]

Sub-pathway: L-proline from L-glutamate 5-semialdehyde
Step 1 of 1: pyrroline-5-carboxylate reductase (EC 1.5.1.2). Genes: Pc12g13680 (B6H023)
  L-proline + NADP(+) = (S)-1-pyrroline-5-carboxylate + NADPH + 2 H(+) [RHEA:14109]
